A KEGG organism pathway
Organism: Mycolicibacterium moriokaense (Prokaryotes > Bacteria > Actinomycetota > Mycolicibacterium)
Derived from the reference map by orthology, which does not show that the pathway is active here.

## Reactions
  dTDP-glucose => dTDP-4-oxo-6-deoxy-D-glucose. dTDP-glucose <=> dTDP-4-oxo-6-deoxy-D-glucose + H2O (R06513, EC 4.2.1.46). Catalysed by dTDP-glucose 4,6-dehydratase: rmlB (MMOR_53450).

## Other genes on the map
  MMOR_38890: glycosyl transferase [K16444; EC 2.4.1.310]

This pathway is Biosynthesis of vancomycin group antibiotics - Mycolicibacterium moriokaense.
KEGG pathway mmor01055
Class: Metabolism > Metabolism of terpenoids and polyketides
